L-histidine biosynthesis in Pseudocercospora musae

Class: Amino-acid biosynthesis. Proteins placed by automatic annotation (unreviewed entries).

Sub-pathway: L-histidine from 5-phospho-alpha-D-ribose 1-diphosphate
Step 1 of 9: ATP phosphoribosyltransferase (EC 2.4.2.17). Genes: AC579_6357 (A0A139H0R4)
  1-(5-phospho-beta-D-ribosyl)-ATP + diphosphate = 5-phospho-alpha-D-ribose 1-diphosphate + ATP [RHEA:18473]
Step 3 of 9: phosphoribosyl-AMP cyclohydrolase (EC 3.5.4.19); phosphoribosyl-ATP diphosphatase (EC 3.6.1.31); histidinol dehydrogenase (EC 1.1.1.23). Genes: AC579_6930 (A0A139INT6)
  1-(5-phospho-beta-D-ribosyl)-5'-AMP + H2O = 1-(5-phospho-beta-D-ribosyl)-5-[(5-phospho-beta-D-ribosylamino)methylideneamino]imidazole-4-carboxamide [RHEA:20049]
  1-(5-phospho-beta-D-ribosyl)-ATP + H2O = 1-(5-phospho-beta-D-ribosyl)-5'-AMP + diphosphate + H(+) [RHEA:22828]
  L-histidinol + 2 NAD(+) + H2O = L-histidine + 2 NADH + 3 H(+) [RHEA:20641]
Step 4 of 9: 1-(5-phosphoribosyl)-5-[(5-phosphoribosylamino)methylideneamino]imidazole-4-carboxamide isomerase (EC 5.3.1.16). Genes: AC579_3174 (A0A139H3T4)
  1-(5-phospho-beta-D-ribosyl)-5-[(5-phospho-beta-D-ribosylamino)methylideneamino]imidazole-4-carboxamide = 5-[(5-phospho-1-deoxy-D-ribulos-1-ylimino)methylamino]-1-(5-phospho-beta-D-ribosyl)imidazole-4-carboxamide [RHEA:15469]
Step 5 of 9: imidazole glycerol-phosphate synthase (EC 4.3.2.10); glutaminase (EC 3.5.1.2). Genes: AC579_7332 (A0A139GVM7)
  5-[(5-phospho-1-deoxy-D-ribulos-1-ylimino)methylamino]-1-(5-phospho-beta-D-ribosyl)imidazole-4-carboxamide + L-glutamine = D-erythro-1-(imidazol-4-yl)glycerol 3-phosphate + 5-amino-1-(5-phospho-beta-D-ribosyl)imidazole-4-carboxamide + L-glutamate + H(+) [RHEA:24793]
  L-glutamine + H2O = L-glutamate + NH4(+) [RHEA:15889]
Step 8 of 9: histidinol-phosphatase (EC 3.1.3.15). Genes: AC579_7716 (A0A139ITV7)
  L-histidinol phosphate + H2O = L-histidinol + phosphate [RHEA:14465]
